Organism: Mus musculus (translated from human by orthology)
Evidence: text mining, prediction, high-throughput screens or automatic expansion of pathway diagrams; not curated as such by hand

Text-mined or predicted regulation:
- Transcription factors without a cited paper, each regulates transcription of [this gene product]: Cebpa, Ctcf, Egr1, Ets1, Fos, Foxa1, Stat1 [PAZAR, DoRothEA confidence D]; E2f4 [ENCODE-proximal, PAZAR, ReMap, DoRothEA confidence B]; Hes1 [ReMap, DoRothEA confidence D]; Spi1 [ARACNe-GTEx, HOCOMOCO, PAZAR, DoRothEA confidence B]

Target: Kif18b
Identifier: Q6PFD6
Protein name: Kinesin-like protein KIF18B